A KEGG organism pathway
Organism: Sutterella wadsworthensis (Prokaryotes > Bacteria > Betaproteobacteria > Sutterella)
Projected from a reference pathway through KEGG orthologs, so not all of it need apply to this organism.

Genes:
I6J16_04620: amino acid ABC transporter substrate-binding protein [K02424]
I6J16_07540: transporter substrate-binding domain-containing protein [K02424]
I6J16_07930: sigma-70 family RNA polymerase sigma factor [K03086]
rpoD (I6J16_07935): RNA polymerase sigma factor RpoD [K03086]
rpoN (I6J16_11165): RNA polymerase factor sigma-54 [K03092]

Name of this pathway: Flagellar assembly - Sutterella wadsworthensis
KEGG pathway sws02040
Class: Cellular Processes > Cell motility
